L-arginine biosynthesis in Actinobacillus porcitonsillarum

Class: Amino-acid biosynthesis. Proteins placed by automatic annotation (unreviewed entries).

Sub-pathway: L-arginine from L-ornithine and carbamoyl phosphate
Step 2 of 3: argininosuccinate synthase (EC 6.3.4.5). Genes: argG (DDU33_10130, A0A2U8FN31)
  L-citrulline + L-aspartate + ATP = 2-(N(omega)-L-arginino)succinate + AMP + diphosphate + H(+) [RHEA:10932]
Step 3 of 3: argininosuccinate lyase (EC 4.3.2.1). Genes: argH (DDU33_05095, A0A2U8FIV2)
  2-(N(omega)-L-arginino)succinate = fumarate + L-arginine [RHEA:24020]

Sub-pathway: N(2)-acetyl-L-ornithine from L-glutamate
Step 1 of 4: amino-acid N-acetyltransferase (EC 2.3.1.1). Genes: argA (DDU33_08520, A0A2U8FKG7)
  L-glutamate + acetyl-CoA = N-acetyl-L-glutamate + CoA + H(+) [RHEA:24292]
Step 2 of 4: acetylglutamate kinase (EC 2.7.2.8). Genes: argB (DDU33_05955, A0A2U8FJ79)
  N-acetyl-L-glutamate + ATP = N-acetyl-L-glutamyl 5-phosphate + ADP [RHEA:14629]
Step 3 of 4: N-acetyl-gamma-glutamyl-phosphate reductase (EC 1.2.1.38). Genes: argC (DDU33_05950, A0A2U8FJA3)
  N-acetyl-L-glutamate 5-semialdehyde + phosphate + NADP(+) = N-acetyl-L-glutamyl 5-phosphate + NADPH + H(+) [RHEA:21588]
Step 4 of 4: acetylornithine transaminase (EC 2.6.1.11). Genes: argD (DDU33_05960, A0A2U8FJ70)
  N(2)-acetyl-L-ornithine + 2-oxoglutarate = N-acetyl-L-glutamate 5-semialdehyde + L-glutamate [RHEA:18049]

Not placed at a step:
Other members. Genes: argR (DDU33_05025, A0A2U8FIR8)
